Chromatin organisation > nucleosome remodeling > SWI/SNF chromatin remodeling complexes > core modules > component SWI3
Cenchrus purpureus, MapMan bin assignment (PLAZA 5.0)

Identifier: 12.4.1.1.2
Parent bin: Chromatin organisation > nucleosome remodeling > SWI/SNF chromatin remodeling complexes > core modules

Genes assigned to this bin (19):
- GWHGAORA022572
- GWHGAORA005241
- GWHGAORA040409
- GWHGAORA029522
- GWHGAORA042660
- GWHGAORA028098
- GWHGAORA015718
- GWHGAORA019457
- GWHGAORA011160
- GWHGAORA062068
- GWHGAORA042685
- GWHGAORA056980
- GWHGAORA058700
- GWHGAORA005285
- GWHGAORA051162
- GWHGAORA040358
- GWHGAORA062054
- GWHGAORA011180
- GWHGAORA029570
